Organism: Amborella trichopoda
Source: MapMan bin assignment (PLAZA 5.0)

Acyl carrier protein (3):
ATR0706G235 ATR0582G065 ATR0681G319

Ketoacyl-ACP (ptKAS) activities (4):
ATR0001G047, ATR0044G021, ATR0602G051, ATR0681G384

Hydroxyacyl-ACP dehydratase (1):
ATR0564G495

Ketoacyl-ACP reductase (1):
ATR0686G235

Enoyl-ACP reductase (1):
ATR0605G061

Elongation of exogenous chains (1):
ATR0069G039

Termination of chains (2):
ATR0582G179, ATR0069G043

MapMan bin: Lipid metabolism > fatty acid biosynthesis > plastidial fatty acid synthase (ptFAS) system
Identifier: 5.1.4
Parent bin: Lipid metabolism > fatty acid biosynthesis
Child terms with annotated genes: Lipid metabolism > fatty acid biosynthesis > plastidial fatty acid synthase (ptFAS) system > acyl carrier protein (ptACP) (3); Lipid metabolism > fatty acid biosynthesis > plastidial fatty acid synthase (ptFAS) system > ketoacyl-ACP synthase (ptKAS) activities (4); Lipid metabolism > fatty acid biosynthesis > plastidial fatty acid synthase (ptFAS) system > hydroxyacyl-ACP dehydratase (ptHD) (1); Lipid metabolism > fatty acid biosynthesis > plastidial fatty acid synthase (ptFAS) system > ketoacyl-ACP reductase (KAR) (1); Lipid metabolism > fatty acid biosynthesis > plastidial fatty acid synthase (ptFAS) system > enoyl-ACP reductase (ER) (1); Lipid metabolism > fatty acid biosynthesis > plastidial fatty acid synthase (ptFAS) system > elongation of exogenous fatty acid chains (1); Lipid metabolism > fatty acid biosynthesis > plastidial fatty acid synthase (ptFAS) system > termination of fatty acid chains (2)
